A KEGG organism pathway
Organism: Pollutimonas thiosulfatoxidans (Prokaryotes > Bacteria > Betaproteobacteria > Pollutimonas)
The steps and any description are KEGG's general ones. This genome's genes are matched to them by orthology.
Only part of this genome's gene assignments is listed here.

## Reactions
* UDP-N-acetyl-alpha-D-glucosamine => UDP-N-acetyl-3-(1-carboxyvinyl)-D-glucosamine. Phosphoenolpyruvate + UDP-N-acetyl-alpha-D-glucosamine <=> UDP-N-acetyl-3-(1-carboxyvinyl)-D-glucosamine + Orthophosphate (R00660, EC 2.5.1.7). Catalysed by UDP-N-acetylglucosamine 1-carboxyvinyltransferase: murA (CKA81_13665).
* UDP-N-acetylmuramate => UDP-N-acetylmuramoyl-L-alanine. ATP + UDP-N-acetylmuramate + L-Alanine <=> ADP + Orthophosphate + UDP-N-acetylmuramoyl-L-alanine (R03193, EC 6.3.2.8). Catalysed by UDP-N-acetylmuramate--alanine ligase: CKA81_09715.
* UDPMurNAc(oyl-L-Ala-D-gamma-Glu-L-Lys-D-Ala-D-Ala) + di-trans,poly-cis-Undecaprenyl phosphate => MurAc(oyl-L-Ala-D-gamma-Glu-L-Lys-D-Ala-D-Ala)-diphospho-undecaprenol. UDPMurNAc(oyl-L-Ala-D-gamma-Glu-L-Lys-D-Ala-D-Ala) + di-trans,poly-cis-Undecaprenyl phosphate <=> UMP + MurAc(oyl-L-Ala-D-gamma-Glu-L-Lys-D-Ala-D-Ala)-diphospho-undecaprenol (R05629, EC 2.7.8.13). Catalysed by phospho-N-acetylmuramoyl-pentapeptide-transferase: CKA81_09735.
* MurAc(oyl-L-Ala-D-gamma-Glu-L-Lys-D-Ala-D-Ala)-diphospho-undecaprenol => Undecaprenyl-diphospho-N-acetylmuramoyl-(N-acetylglucosamine)-L-alanyl-gamma-D-glutamyl-L-lysyl-D-alanyl-D-alanine. MurAc(oyl-L-Ala-D-gamma-Glu-L-Lys-D-Ala-D-Ala)-diphospho-undecaprenol + UDP-N-acetyl-alpha-D-glucosamine <=> Undecaprenyl-diphospho-N-acetylmuramoyl-(N-acetylglucosamine)-L-alanyl-gamma-D-glutamyl-L-lysyl-D-alanyl-D-alanine + UDP (R05662, EC 2.4.1.227). Catalysed by UDP-N-acetylglucosamine--N-acetylmuramyl-(pentapeptide) pyrophosphoryl-undecaprenol N-acetylglucosamine transferase: murG (CKA81_09720).
* UDP-N-acetylmuramoyl-L-alanyl-D-glutamyl-6-carboxy-L-lysyl-D-alanyl-D-alanine + di-trans,poly-cis-Undecaprenyl phosphate => Undecaprenyl-diphospho-N-acetylmuramoyl-L-alanyl-D-glutamyl-meso-2,6-diaminopimeloyl-D-alanyl-D-alanine. UDP-N-acetylmuramoyl-L-alanyl-D-glutamyl-6-carboxy-L-lysyl-D-alanyl-D-alanine + di-trans,poly-cis-Undecaprenyl phosphate <=> UMP + Undecaprenyl-diphospho-N-acetylmuramoyl-L-alanyl-D-glutamyl-meso-2,6-diaminopimeloyl-D-alanyl-D-alanine (R05630, EC 2.7.8.13). Catalysed by phospho-N-acetylmuramoyl-pentapeptide-transferase: CKA81_09735.
* Undecaprenyl-diphospho-N-acetylmuramoyl-L-alanyl-D-glutamyl-meso-2,6-diaminopimeloyl-D-alanyl-D-alanine => Undecaprenyl-diphospho-N-acetylmuramoyl-(N-acetylglucosamine)-L-alanyl-D-glutamyl-meso-2,6-diaminopimeloyl-D-alanyl-D-alanine. Undecaprenyl-diphospho-N-acetylmuramoyl-L-alanyl-D-glutamyl-meso-2,6-diaminopimeloyl-D-alanyl-D-alanine + UDP-N-acetyl-alpha-D-glucosamine <=> Undecaprenyl-diphospho-N-acetylmuramoyl-(N-acetylglucosamine)-L-alanyl-D-glutamyl-meso-2,6-diaminopimeloyl-D-alanyl-D-alanine + UDP (R05032, EC 2.4.1.227). Catalysed by UDP-N-acetylglucosamine--N-acetylmuramyl-(pentapeptide) pyrophosphoryl-undecaprenol N-acetylglucosamine transferase: murG.
* D-Alanine <=> D-Alanyl-D-alanine. ATP + 2 D-Alanine <=> ADP + Orthophosphate + D-Alanyl-D-alanine (R01150, EC 6.3.2.4). Catalysed by D-alanine-D-alanine ligase: CKA81_09710.
* trans,trans-Farnesyl diphosphate => di-trans,poly-cis-Undecaprenyl diphosphate. trans,trans-Farnesyl diphosphate + 8 Isopentenyl diphosphate <=> di-trans,poly-cis-Undecaprenyl diphosphate + 8 Diphosphate (R06447, EC 2.5.1.31). Catalysed by undecaprenyl diphosphate synthase: uppS (CKA81_06090).
* di-trans,poly-cis-Undecaprenyl diphosphate => di-trans,poly-cis-Undecaprenyl phosphate. di-trans,poly-cis-Undecaprenyl diphosphate + H2O <=> di-trans,poly-cis-Undecaprenyl phosphate + Orthophosphate (R05627, EC 3.6.1.27). Catalysed by undecaprenyl-diphosphatase: CKA81_08590.

## Other genes on the map
* CKA81_09745: cell division protein [K03587; EC 3.4.16.4]
* ftsW (CKA81_09725): putative lipid II flippase FtsW [K03588; EC 2.4.99.28]
* pbpC (CKA81_06620): penicillin-binding protein 1C [K05367; EC 2.4.99.28]
* mrdA (CKA81_11140): penicillin-binding protein 2 [K05515; EC 3.4.16.4]
* dacB (CKA81_00890): serine-type D-Ala-D-Ala carboxypeptidase/endopeptidase (penicillin-binding protein 4) [K07259; EC 3.4.16.4, 3.4.21.-]

This pathway is Peptidoglycan biosynthesis - Pollutimonas thiosulfatoxidans.
KEGG pathway pus00550
Class: Metabolism > Glycan biosynthesis and metabolism

Peptidoglycan is a macromolecule made of long aminosugar strands cross-linked by short peptides. It forms the cell wall in bacteria surrounding the cytoplasmic membrane. The glycan strands are typically comprised of repeating N-acetylglucosamine (GlcNAc) and N-acetylmuramic acid (MurNAc) disaccharides. Each MurNAc is linked to a peptide of three to five amino acid residues. Disaccharide subunits are first assembled on the cytoplasmic side of the bacterial membrane on a polyisoprenoid anchor (lipid I and II). Polymerization of disaccharide subunits by transglycosylases and cross-linking of glycan strands by transpeptidases occur on the other side of the membrane. Bacterial cell wall biosynthesis inhibitors form a major class of antibiotics.
